A KEGG organism pathway
Organism: Microbacterium testaceum (Prokaryotes > Bacteria > Actinomycetota > Microbacterium)
The steps and any description are KEGG's general ones. This genome's genes are matched to them by orthology.

Reaction sequence 1:
1) Pyruvate + Thiamin diphosphate => 2-(alpha-Hydroxyethyl)thiamine diphosphate. Pyruvate + Thiamin diphosphate <=> 2-(alpha-Hydroxyethyl)thiamine diphosphate + CO2 (R00014, EC 1.2.4.1). Catalysed by pyruvate dehydrogenase E1 component subunit alpha: MTES_0219; pyruvate dehydrogenase E1 component subunit beta: MTES_0220; pyruvate dehydrogenase E1 component: aceE (MTES_3435).
2) 2-(alpha-Hydroxyethyl)thiamine diphosphate + Enzyme N6-(lipoyl)lysine <=> [Dihydrolipoyllysine-residue acetyltransferase] S-acetyldihydrolipoyllysine + Thiamin diphosphate (R03270, EC 1.2.4.1). Catalysed by pyruvate dehydrogenase E1 component subunit alpha: MTES_0219; pyruvate dehydrogenase E1 component subunit beta: MTES_0220; pyruvate dehydrogenase E1 component: aceE.
3) [Dihydrolipoyllysine-residue acetyltransferase] S-acetyldihydrolipoyllysine <=> Acetyl-CoA + Enzyme N6-(dihydrolipoyl)lysine. Acetyl-CoA + Enzyme N6-(dihydrolipoyl)lysine <=> CoA + [Dihydrolipoyllysine-residue acetyltransferase] S-acetyldihydrolipoyllysine (R02569, EC 2.3.1.12). Catalysed by pyruvate dehydrogenase E2 component (dihydrolipoyllysine-residue acetyltransferase): MTES_0221, MTES_3457.
- Alternative to steps 1-3: Pyruvate => Acetyl-CoA. Pyruvate + CoA + NAD+ <=> Acetyl-CoA + CO2 + NADH + H+ (R00209, EC 1.2.1.104). Catalysed by pyruvate dehydrogenase E1 component subunit alpha: MTES_0219; pyruvate dehydrogenase E1 component subunit beta: MTES_0220; pyruvate dehydrogenase E1 component: aceE; dihydrolipoyl dehydrogenase: MTES_0129, MTES_3458; pyruvate dehydrogenase E2 component (dihydrolipoyllysine-residue acetyltransferase): MTES_0221, MTES_3457.
4) Enzyme N6-(dihydrolipoyl)lysine <=> Enzyme N6-(lipoyl)lysine. Enzyme N6-(dihydrolipoyl)lysine + NAD+ <=> Enzyme N6-(lipoyl)lysine + NADH + H+ (R07618, EC 1.8.1.4). Catalysed by dihydrolipoyl dehydrogenase: MTES_0129, MTES_3458.

Reaction sequence 2:
1) Acetyl-CoA <=> Acetyl phosphate. Acetyl-CoA + Orthophosphate <=> CoA + Acetyl phosphate (R00230, EC 2.3.1.8). Catalysed by phosphate acetyltransferase: MTES_2624.
2) Acetyl phosphate <=> Acetate. ATP + Acetate <=> ADP + Acetyl phosphate (R00315, EC 2.7.2.1). Catalysed by acetate kinase: ackA (MTES_2625).

Further reactions:
- Phosphoenolpyruvate => Oxaloacetate. Orthophosphate + Oxaloacetate <=> H2O + Phosphoenolpyruvate + CO2 (R00345, EC 4.1.1.31). Catalysed by phosphoenolpyruvate carboxylase: ppc (MTES_2985).
- Phosphoenolpyruvate => Pyruvate. ATP + Pyruvate <=> ADP + Phosphoenolpyruvate (R00200, EC 2.7.1.40). Catalysed by pyruvate kinase: pyk (MTES_3561).
- Acetyl phosphate => Acetate. Acetyl phosphate + H2O <=> Acetate + Orthophosphate (R00317, EC 3.6.1.7). Catalysed by acylphosphatase: MTES_2473.
- Acetate <=> Acetyl adenylate. ATP + Acetate <=> Diphosphate + Acetyl adenylate (R00316, EC 6.2.1.1). Catalysed by acetyl-CoA synthetase: MTES_2362, MTES_2666.
- Acetyl adenylate <=> Acetyl-CoA. Acetyl adenylate + CoA <=> AMP + Acetyl-CoA (R00236, EC 6.2.1.1). Catalysed by acetyl-CoA synthetase: MTES_2362, MTES_2666.
- Acetyl-CoA => Acetoacetyl-CoA. 2 Acetyl-CoA <=> CoA + Acetoacetyl-CoA (R00238, EC 2.3.1.9). Catalysed by acetyl-CoA C-acetyltransferase: MTES_1930, yhfS (MTES_1943), MTES_3189.
- Acetyl-CoA => (S)-Malate. (S)-Malate + CoA <=> Acetyl-CoA + H2O + Glyoxylate (R00472, EC 2.3.3.9). Catalysed by malate synthase: aceB (MTES_2433).
- Pyruvate => Oxaloacetate. ATP + Pyruvate + HCO3- <=> ADP + Orthophosphate + Oxaloacetate (R00344, EC 6.4.1.1). Catalysed by pyruvate carboxylase: pycA (MTES_0123).
- Pyruvate => Acetate. Pyruvate + Ubiquinone + H2O <=> Acetate + Ubiquinol + CO2 (R03145, EC 1.2.5.1). Catalysed by pyruvate dehydrogenase (quinone): MTES_0199.
- Acetyl-CoA => Malonyl-CoA. ATP + Acetyl-CoA + HCO3- <=> ADP + Orthophosphate + Malonyl-CoA (R00742, EC 6.4.1.2). Catalysed by acetyl-CoA/propionyl-CoA/long-chain acyl-CoA carboxylase, biotin carboxylase, biotin carboxyl carrier protein: accC (MTES_0597).
- Acetyl-CoA => alpha-Isopropylmalate. alpha-Isopropylmalate + CoA <=> Acetyl-CoA + 3-Methyl-2-oxobutanoic acid + H2O (R01213, EC 2.3.3.13). Catalysed by 2-isopropylmalate synthase: MTES_0215, leuA (MTES_3388).
- Phosphoenolpyruvate => Pyruvate. Nucleoside triphosphate + Pyruvate <=> NDP + Phosphoenolpyruvate (R02320, EC 2.7.1.40). Catalysed by pyruvate kinase: pyk.
- Oxaloacetate <=> Phosphoenolpyruvate. GTP + Oxaloacetate <=> GDP + Phosphoenolpyruvate + CO2 (R00431, EC 4.1.1.32). Catalysed by phosphoenolpyruvate carboxykinase (GTP): pckG (MTES_0639).
- Oxaloacetate <=> Phosphoenolpyruvate. ITP + Oxaloacetate <=> IDP + Phosphoenolpyruvate + CO2 (R00726, EC 4.1.1.32). Catalysed by phosphoenolpyruvate carboxykinase (GTP): pckG.
- (S)-Malate <=> Fumarate. (S)-Malate <=> Fumarate + H2O (R01082, EC 4.2.1.2). Catalysed by fumarate hydratase, class II: fumC (MTES_3013).
- (S)-Malate <=> Oxaloacetate. (S)-Malate + FAD <=> Oxaloacetate + FADH2 (R01257, EC 1.1.5.4). Catalysed by malate dehydrogenase (quinone): mqoA (MTES_2646).
- (S)-Lactate => Pyruvate. (S)-Lactate + 2 Ferricytochrome c <=> Pyruvate + 2 Ferrocytochrome c + 2 H+ (R00196, EC 1.1.2.3). Catalysed by L-lactate dehydrogenase (cytochrome): MTES_2002.
- (S)-Lactate <=> Pyruvate. (S)-Lactate + NAD+ <=> Pyruvate + NADH + H+ (R00703, EC 1.1.1.27). Catalysed by L-lactate dehydrogenase: MTES_1051.
- Ethanol <=> Acetaldehyde. Ethanol + NADP+ <=> Acetaldehyde + NADPH + H+ (R00746, EC 1.1.1.2). Catalysed by alcohol dehydrogenase (NADP+): MTES_2100.
- Acetaldehyde <=> Acetate. Acetaldehyde + NADP+ + H2O <=> Acetate + NADPH + H+ (R00711, EC 1.2.1.-). Catalysed by aldehyde dehydrogenase: MTES_1530.
- Ethanol <=> Acetaldehyde. Ethanol + NAD+ <=> Acetaldehyde + NADH + H+ (R00754, EC 1.1.1.1). Catalysed by alcohol dehydrogenase, propanol-preferring: MTES_1527.

Name of this pathway: Pyruvate metabolism - Microbacterium testaceum
KEGG pathway mts00620
Class: Metabolism > Carbohydrate metabolism

Modules complete in this genome:
- Phosphate acetyltransferase-acetate kinase pathway, acetyl-CoA => acetate (M00579)
- Pyruvate oxidation, pyruvate => acetyl-CoA (M00307)
